Organism: Cutibacterium acnes KPA171202, genome GCF_000008345.1 (Actinomycetota); 6 of 6 orthologous groups of one pathway present.

- GdhA, Glutamate dehydrogenase (COG0334; EC 1.4.1.2;EC 1.4.1.4): PPA_RS07640 (WP_002518380.1, 445 aa)
  L-glutamate + NAD(+) + H2O = 2-oxoglutarate + NH4(+) + NADH + H(+); L-glutamate + NADP(+) + H2O = 2-oxoglutarate + NH4(+) + NADPH + H(+)
- GlnA, Glutamine synthetase (COG0174; EC 6.3.1.2): PPA_RS03400 (WP_002519174.1, 433 aa), PPA_RS03435 (WP_002519168.1, 473 aa)
  L-glutamate + NH4(+) + ATP = L-glutamine + ADP + phosphate + H(+)
- GltB1, Glutamate synthase domain 1 (COG0067; EC 1.4.1.13): PPA_RS05720 (WP_002531382.1, 1505 aa)
  2 L-glutamate + NADP(+) = L-glutamine + 2-oxoglutarate + NADPH + H(+)
- GltB2, Glutamate synthase domain 2 (COG0069; EC 1.4.1.13): PPA_RS05720 (WP_002531382.1, 1505 aa), PPA_RS08925 (WP_002514772.1, 367 aa)
  2 L-glutamate + NADP(+) = L-glutamine + 2-oxoglutarate + NADPH + H(+)
- GltB3, Glutamate synthase domain 3 (COG0070; EC 1.4.1.13): PPA_RS05720 (WP_002531382.1, 1505 aa)
  2 L-glutamate + NADP(+) = L-glutamine + 2-oxoglutarate + NADPH + H(+)
- GltD, NADPH-dependent glutamate synthase small chain (COG0493; EC 1.4.1.13): PPA_RS00835 (WP_002518640.1, 605 aa), PPA_RS05725 (WP_002531381.1, 490 aa)
  2 L-glutamate + NADP(+) = L-glutamine + 2-oxoglutarate + NADPH + H(+)

Pathway or system: Glutamine biosynthesis.
